Spc25
Organism: Mus musculus (translated from human by orthology)
Evidence: text mining, prediction, high-throughput screens or automatic expansion of pathway diagrams; not curated as such by hand
Identifier: Q3UA16
Protein name: Kinetochore protein Spc25

Text-mined or predicted regulation:
1. E2f4 (Transcription factor E2F4) regulates transcription of Spc25 [ENCODE-proximal, HTRIdb, PAZAR, DoRothEA confidence D; PMID 17531812]
2. Transcription factors without a cited paper, each regulates transcription of Spc25: Cebpa, Ctcf, Egr1, Esr1, Ets1, Foxa1, Gata2, Gata3, Hnf4a, Tal1 [PAZAR, DoRothEA confidence D]; E2f5 [ReMap, DoRothEA confidence D]; Fos [ENCODE-proximal, PAZAR, DoRothEA confidence D]; Nfya, Nfyb [ENCODE-proximal]